EMBL GEMs Marinobacter zhejiangensis CGMCC 1 7061: Glycine, serine, alanine, and threonine metabolism
Organism: Marinobacter zhejiangensis CGMCC 1 7061
3 reactions and 2 genes.
The model file names no subsystems; reactions are grouped by the subsystem or pathway that their identifiers have in BiGG, VMH, KEGG or MetaCyc, so a group may be only a fragment of its pathway.

- L-Homoserine + Nicotinamide adenine dinucleotide ⇌ L-Aspartate 4-semialdehyde + H+ + Nicotinamide adenine dinucleotide - reduced in the cytosol. HSDx (EC 1.1.1.3), encoded by WP_092021027.1.
- L-Allo-threonine → Acetaldehyde + Glycine in the cytosol. L-allo-Threonine Aldolase (EC 4.1.2.5), encoded by WP_092024270.1.
- L-Threonine → Acetaldehyde + Glycine in the cytosol. Threonine aldolase (EC 4.1.2.5), encoded by WP_092024270.1.